# Cytoskeleton organisation > actin and tubulin folding > post-CCT Tubulin folding pathway > TFC tubulin folding cofactors > cofactor (TFC-D)

Organism: Brassica rapa
Source: MapMan bin assignment (PLAZA 5.0)

Genes assigned to this bin (1):
- BraA04t15865Z

Identifier: 20.3.3.1.4
Parent bin: Cytoskeleton organisation > actin and tubulin folding > post-CCT Tubulin folding pathway > TFC tubulin folding cofactors
